Pathway: Naphthalene degradation - Pectobacterium polonicum
KEGG pathway ppoo00626
Organism: Pectobacterium polonicum (Prokaryotes > Bacteria > Enterobacteria > Pectobacterium)
Genes are placed on KEGG's reference pathway by orthology. The organism may not use every step.
Only part of this genome's gene assignments is listed here.
Class: Metabolism > Xenobiotics biodegradation and metabolism

Reactions:
  1-Hydroxymethylnaphthalene => 1-Naphthaldehyde. 1-Hydroxymethylnaphthalene + NAD+ <=> 1-Naphthaldehyde + NADH + H+ (R06917, EC 1.1.1.1). Catalysed by S-(hydroxymethyl)glutathione dehydrogenase / alcohol dehydrogenase: LW347_08710; acetaldehyde dehydrogenase / alcohol dehydrogenase: adhE (LW347_10385); alcohol dehydrogenase, propanol-preferring: adhP (LW347_15205).
  (2-Naphthyl)methanol => 2-Naphthaldehyde. (2-Naphthyl)methanol + NAD+ <=> 2-Naphthaldehyde + NADH + H+ (R06927, EC 1.1.1.1). Catalysed by S-(hydroxymethyl)glutathione dehydrogenase / alcohol dehydrogenase: LW347_08710; acetaldehyde dehydrogenase / alcohol dehydrogenase: adhE; alcohol dehydrogenase, propanol-preferring: adhP.
